Hypericibacter-adhaerens (paromita98/RECONSTRUCTION-OF-GENOME-SCALE-METABOLIC-MODEL): linoleate biosynthesis II (animals)
Organism: Hypericibacter adhaerens
33 reactions and 1 gene.

reaction | equation | compartment | EC | gene rule | PMID
rxn00873_c0: Butanoate:CoA ligase (AMP-forming) | ATP + CoA + Butyrate => PPi + H+ + AMP + Butyryl-CoA | cytosol | 6.2.1.3 | NZ_CP042582_1_3287269_3285674 | -
rxn00947_c0: Palmitate:CoA ligase (AMP-forming) | ATP + CoA + Palmitate => PPi + H+ + AMP + Palmitoyl-CoA | cytosol | 6.2.1.3 | NZ_CP042582_1_3287269_3285674 | -
rxn05247_c0: FACOAL140(ISO) | ATP + CoA + fa1 => PPi + AMP + fa1coa | cytosol | 6.2.1.3 | NZ_CP042582_1_3287269_3285674 | -
rxn05248_c0: FACOAL150(anteiso) | ATP + CoA + fa4 => PPi + AMP + fa4coa | cytosol | 6.2.1.3 | NZ_CP042582_1_3287269_3285674 | -
rxn05249_c0: FACOAL150(ISO) | ATP + CoA + fa3 => PPi + AMP + fa3coa | cytosol | 6.2.1.3 | NZ_CP042582_1_3287269_3285674 | -
rxn05250_c0: FACOAL160(ISO) | ATP + CoA + fa6 => PPi + AMP + fa6coa | cytosol | 6.2.1.3 | NZ_CP042582_1_3287269_3285674 | -
rxn05251_c0: FACOAL170(anteiso) | ATP + CoA + fa12 => PPi + AMP + fa12coa | cytosol | 6.2.1.3 | NZ_CP042582_1_3287269_3285674 | -
rxn05252_c0: FACOAL170(ISO) | ATP + CoA + fa11 => PPi + AMP + fa11coa | cytosol | 6.2.1.3 | NZ_CP042582_1_3287269_3285674 | -
rxn05736_c0: acyl-coenzyme A ligase | ATP + CoA + Myristic acid => PPi + H+ + AMP + Myristoyl-CoA | cytosol | 6.2.1.3 | NZ_CP042582_1_3287269_3285674 | -
rxn08448_c0: fatty-acid-CoA ligase (decanoate transport via vectoral Co-A coupling) | ATP [cytosol] + CoA [cytosol] + H+ [extracellular space] + Decanoate [extracellular space] => PPi [cytosol] + 2 H+ [cytosol] + AMP [cytosol] + Decanoyl-CoA [cytosol] | several | 6.2.1.3 | NZ_CP042582_1_3287269_3285674 | -
rxn08449_c0: fatty-acid-CoA ligase (dodecanoate transport via vectoral Co-A coupling) | ATP [cytosol] + CoA [cytosol] + H+ [extracellular space] + ddca [extracellular space] => PPi [cytosol] + 2 H+ [cytosol] + AMP [cytosol] + Lauroyl-CoA [cytosol] | several | 6.2.1.3 | NZ_CP042582_1_3287269_3285674 | -
rxn08450_c0: fatty-acid-CoA ligase (tetradecanoate transport via vectoral Co-A coupling) | ATP [cytosol] + CoA [cytosol] + H+ [extracellular space] + Myristic acid [extracellular space] => PPi [cytosol] + 2 H+ [cytosol] + AMP [cytosol] + Myristoyl-CoA [cytosol] | several | 6.2.1.3 | NZ_CP042582_1_3287269_3285674 | -
rxn08451_c0: fatty-acid-CoA ligase (tetradecenoate transport via vectoral Co-A coupling) | ATP [cytosol] + CoA [cytosol] + H+ [extracellular space] + tetradecenoate [extracellular space] => PPi [cytosol] + H+ [cytosol] + AMP [cytosol] + Tetradecenoyl-CoA [cytosol] | several | 6.2.1.3 | NZ_CP042582_1_3287269_3285674 | -
rxn08452_c0: fatty-acid-CoA ligase (hexadecanoate transport via vectoral Co-A coupling) | ATP [cytosol] + CoA [cytosol] + H+ [extracellular space] + Palmitate [extracellular space] => PPi [cytosol] + 2 H+ [cytosol] + AMP [cytosol] + Palmitoyl-CoA [cytosol] | several | 6.2.1.3 | NZ_CP042582_1_3287269_3285674 | -
rxn08453_c0: fatty-acid-CoA ligase (hexadecenoate transport via vectoral Co-A coupling) | ATP [cytosol] + CoA [cytosol] + H+ [extracellular space] + hexadecenoate [extracellular space] => PPi [cytosol] + H+ [cytosol] + AMP [cytosol] + Hexadecenoyl-CoA [cytosol] | several | 6.2.1.3 | NZ_CP042582_1_3287269_3285674 | -
rxn08454_c0: fatty-acid-CoA ligase (octadecanoate transport via vectoral Co-A coupling) | ATP [cytosol] + CoA [cytosol] + H+ [extracellular space] + ocdca [extracellular space] => PPi [cytosol] + 2 H+ [cytosol] + AMP [cytosol] + strcoa [cytosol] | several | 6.2.1.3 | NZ_CP042582_1_3287269_3285674 | -
rxn08455_c0: fatty-acid-CoA ligase (octadecenoate transport via vectoral Co-A coupling) | ATP [cytosol] + CoA [cytosol] + H+ [extracellular space] + octadecenoate [extracellular space] => PPi [cytosol] + H+ [cytosol] + AMP [cytosol] + Octadecenoyl-CoA [cytosol] | several | 6.2.1.3 | NZ_CP042582_1_3287269_3285674 | -
rxn08456_c0: fatty-acid-CoA ligase (hexanoate transport via vectoral Co-A coupling) | ATP [cytosol] + CoA [cytosol] + H+ [extracellular space] + Hexanoate [extracellular space] => PPi [cytosol] + 2 H+ [cytosol] + AMP [cytosol] + Hexanoyl-CoA [cytosol] | several | 6.2.1.3 | NZ_CP042582_1_3287269_3285674 | -
rxn08457_c0: fatty-acid-CoA ligase (octanoate transport via vectoral Co-A coupling) | ATP [cytosol] + CoA [cytosol] + H+ [extracellular space] + octanoate [extracellular space] => PPi [cytosol] + 2 H+ [cytosol] + AMP [cytosol] + Octanoyl-CoA [cytosol] | several | 6.2.1.3 | NZ_CP042582_1_3287269_3285674 | -
rxn09444_c0: octanoyl-CoA ligase | ATP + CoA + octanoate => PPi + H+ + AMP + Octanoyl-CoA | cytosol | 6.2.1.3 | NZ_CP042582_1_3287269_3285674 | -
rxn09447_c0: fatty-acid--CoA ligase (octadecynoate) | ATP + CoA + octadecynoate => PPi + AMP + Octadecynoyl-CoA | cytosol | 6.2.1.3 | NZ_CP042582_1_3287269_3285674 | -
rxn09449_c0: acyl-coenzyme A ligase | ATP + CoA + ocdca => PPi + H+ + AMP + strcoa | cytosol | 6.2.1.3 | NZ_CP042582_1_3287269_3285674 | -
rxn09452_c0: acyl-coenzyme A ligase | ATP + CoA + ddca => PPi + H+ + AMP + Lauroyl-CoA | cytosol | 6.2.1.3 | NZ_CP042582_1_3287269_3285674 | -
rxn09453_c0: fatty-acid--CoA ligase (decanoate), peroxisomal | ATP + CoA + Decanoate => PPi + H+ + AMP + Decanoyl-CoA | cytosol | 6.2.1.3 | NZ_CP042582_1_3287269_3285674 | -
rxn10019_c0: fatty-acid--CoA ligase (Iso-C16:1) | ATP + CoA + Fatty acid (Iso-C16:1) <=> PPi + H+ + AMP + Iso-C16:1 CoA | cytosol | 6.2.1.3 | NZ_CP042582_1_3287269_3285674 | -
rxn10020_c0: fatty-acid--CoA ligase (anteiso-C17:1) | ATP + CoA + Fatty acid (Anteiso-C17:1) <=> PPi + H+ + AMP + Anteiso-C17:1 CoA | cytosol | 6.2.1.3 | NZ_CP042582_1_3287269_3285674 | -
rxn10021_c0: fatty-acid--CoA ligase (Iso-C17:1) | ATP + CoA + Fatty acid (Iso-C17:1) <=> PPi + H+ + AMP + Iso-C17:1 CoA | cytosol | 6.2.1.3 | NZ_CP042582_1_3287269_3285674 | -
rxn10404_c0: fatty-acid--CoA ligase (Iso-C14:0) | ATP + CoA + fa1 => PPi + AMP + Iso-C14:0 CoA | cytosol | 6.2.1.3 | NZ_CP042582_1_3287269_3285674 | -
rxn10405_c0: fatty-acid--CoA ligase (anteiso-C15:0) | ATP + CoA + fa4 => PPi + AMP + Anteiso-C15:0 CoA | cytosol | 6.2.1.3 | NZ_CP042582_1_3287269_3285674 | -
rxn10406_c0: fatty-acid--CoA ligase (Iso-C15:0) | ATP + CoA + fa3 => PPi + AMP + Iso-C15:0 CoA | cytosol | 6.2.1.3 | NZ_CP042582_1_3287269_3285674 | -
rxn10407_c0: fatty-acid--CoA ligase (Iso-C16:0) | ATP + CoA + fa6 => PPi + AMP + Iso-C16:0 CoA | cytosol | 6.2.1.3 | NZ_CP042582_1_3287269_3285674 | -
rxn10409_c0: fatty-acid--CoA ligase (Iso-C17:0) | ATP + CoA + fa11 => PPi + AMP + Iso-C17:0 CoA | cytosol | 6.2.1.3 | NZ_CP042582_1_3287269_3285674 | -
rxn12282_c0: acyl coa transferase (c18:1(c9)) | ATP + CoA + Oleate => PPi + H+ + AMP + cis-octadec-9-enoyl-coa | cytosol | 6.2.1.3 | NZ_CP042582_1_3287269_3285674 | -